# RNA degradation - Natranaerobius thermophilus
KEGG pathway nth03018
Organism: Natranaerobius thermophilus (Prokaryotes > Bacteria > Clostridia > Natranaerobius)
Genes are placed on KEGG's reference pathway by orthology. The organism may not use every step.
Class: Genetic Information Processing > Folding, sorting and degradation

Genes
* Nther_2015: enolase [K01689; EC 4.2.1.11]
* Nther_1450: Polyribonucleotide nucleotidyltransferase [K00962; EC 2.7.7.8]
* Nther_2010: ribonuclease R [K12573; EC 3.1.13.1]
* Nther_0902: DEAD/DEAH box helicase domain protein [K05592; EC 5.6.2.7]
* Nther_2875: transcription termination factor Rho [K03628]
* Nther_1475: metal dependent phosphohydrolase [K18682; EC 3.1.-.-]
* Nther_1460: beta-lactamase domain protein [K12574; EC 3.1.-.-]
* Nther_2004: 6-phosphofructokinase [K00850; EC 2.7.1.11]
* Nther_1183: chaperone protein DnaK [K04043]
* Nther_0450: chaperonin GroEL [K04077; EC 5.6.1.7]
* Nther_1499: RNA-binding protein Hfq [K03666]
